A KEGG organism pathway
Organism: Aspergillus niger (black aspergilli) (Eukaryotes > Fungi > Ascomycetes > Eurotiomycetes)
The steps and any description are KEGG's general ones. This genome's genes are matched to them by orthology.
Only part of this genome's gene assignments is listed here.

Genes
  An01g06870: uncharacterized protein [K00654; EC 2.3.1.50]
  An06g01540: uncharacterized protein [K00654; EC 2.3.1.50]
  An07g03380: uncharacterized protein [K00720; EC 2.4.1.80]
  An18g03290: uncharacterized protein [K03456]
  An16g07130: uncharacterized protein [K04354]
  An11g00420: uncharacterized protein [K04382; EC 3.1.3.16]
  An12g02970: uncharacterized protein [K04382; EC 3.1.3.16]
  An01g14420: uncharacterized protein [K08726; EC 3.3.2.10, 3.1.3.76]
  An02g03330: uncharacterized protein [K08745; EC 6.2.1.-]
  An07g09190: uncharacterized protein [K08745; EC 6.2.1.-]
  An15g01950: uncharacterized protein [K08745; EC 6.2.1.-]
  An02g10210: uncharacterized protein [K11584]

This pathway is Cornified envelope formation - Aspergillus niger (black aspergilli).
KEGG pathway ang04382
Class: Organismal Systems > Development and regeneration
